Organism: Mus musculus (translated from human by orthology)
Evidence: text mining, prediction, high-throughput screens or automatic expansion of pathway diagrams; not curated as such by hand

Text-mined or predicted regulation:
Tfrc (Transferrin receptor protein 1) acts on [this gene product] [REACH, Sparser; PMID 22357623, 25795119, 28396830, 34668620]
Nbn (Nibrin) acts on [this gene product] [REACH, Sparser; PMID 12588868, 18694366, 19881958]
Topbp1 (DNA topoisomerase 2-binding protein 1) acts on [this gene product] [REACH; PMID 20023404, 24847116, 28841374]
Canx (Calnexin) acts on [this gene product] [Sparser; PMID 25795119, 28396830]
Cdkn1a (Cyclin-dependent kinase inhibitor 1) acts on [this gene product] [REACH; PMID 11790307, 33466733]
Ambra1 (Activating molecule in BECN1-regulated autophagy protein 1) acts on [this gene product] [REACH; PMID 33854232]
Apex1 (DNA repair nuclease/redox regulator APEX1) acts on [this gene product] [REACH; PMID 28852018]
Ar (Androgen receptor) acts on [this gene product] [REACH; PMID 32459662]
Atl1 (Atlastin-1) acts on [this gene product] [REACH; PMID 25898113]
Baz1b (Tyrosine-protein kinase BAZ1B) acts on [this gene product] [REACH; PMID 27050524]
Brca2 (Breast cancer type 2 susceptibility protein homolog) acts on [this gene product] [REACH; PMID 29118324]
Brd7 (Bromodomain-containing protein 7) acts on [this gene product] [REACH; PMID 33101843]
Casp9 (Caspase-9) acts on [this gene product] [REACH; PMID 31928997]
Cdc6 acts on [this gene product] [REACH; PMID 32459662]
Chd7 (ATP-dependent chromatin remodeler CHD7) acts on [this gene product] [REACH; PMID 24626090]
Csnk2a1 (Casein kinase II subunit alpha) acts on [this gene product] [RLIMS-P; PMID 18723495]
Cxcl17 (C-X-C motif chemokine 17) acts on [this gene product] [REACH, Sparser; PMID 25565400]
Ddx11 acts on [this gene product] [REACH; PMID 32071282]
Dmc1 (Meiotic recombination protein DMC1 homolog) acts on [this gene product] [REACH; PMID 25906155]
Egf (Pro-epidermal growth factor) acts on [this gene product] [REACH; PMID 31881805]
Egfr (Epidermal growth factor receptor) acts on [this gene product] [REACH; PMID 23887651]
Erbb2 (Receptor tyrosine-protein kinase erbB-2) acts on [this gene product] [REACH; PMID 19406993]
Etaa1 (Ewing's tumor-associated antigen 1 homolog) acts on [this gene product] [REACH; PMID 27818175]
Flt3 acts on [this gene product] [REACH; PMID 23748345]
Gsk3b (Glycogen synthase kinase-3 beta) acts on [this gene product] [NetworKIN; PMID 17570479]
Hus1 (Checkpoint protein HUS1) acts on [this gene product] [REACH; PMID 11790307]
Ifng (Interferon gamma) acts on [this gene product] [Sparser; PMID 35021095]
Igf1 (Insulin-like growth factor 1) acts on [this gene product] [REACH; PMID 15710331]
Il4 (Interleukin-4) acts on [this gene product] [Sparser; PMID 30237510]
Klf5 (Krueppel-like factor 5) acts on [this gene product] [REACH; PMID 30900384]
Lrif1 (Ligand-dependent nuclear receptor-interacting factor 1) acts on [this gene product] [REACH; PMID 26725008]
Mapk1 (Mitogen-activated protein kinase 1) acts on [this gene product] [REACH; PMID 20840867]
Mapk3 (Mitogen-activated protein kinase 3) acts on [this gene product] [REACH; PMID 20840867]
Mdc1 acts on [this gene product] [REACH; PMID 27590578]
Msh3 acts on [this gene product] [REACH; PMID 26212458]
Nf2 (Merlin) acts on [this gene product] [REACH; PMID 22869869]
Nras acts on [this gene product] [REACH; PMID 24525230]
Pcna (DNA sliding clamp PCNA) acts on [this gene product] [REACH; PMID 12676962]
Prkdc (DNA-dependent protein kinase catalytic subunit) acts on [this gene product] [NetworKIN; PMID 17570479]
Rita1 (RBPJ-interacting and tubulin-associated protein 1) acts on [this gene product] [REACH; PMID 21593792]
Rpa2 (Replication protein A 32 kDa subunit) acts on [this gene product] [RLIMS-P; PMID 25249630]
Rps6ka3 (Ribosomal protein S6 kinase alpha-3) acts on [this gene product] [NetworKIN; PMID 17570479]
Rrm1 (Ribonucleoside-diphosphate reductase large subunit) acts on [this gene product] [REACH; PMID 25375241]
Rrm2 (Ribonucleoside-diphosphate reductase subunit M2) acts on [this gene product] [REACH; PMID 25375241]
Smarca4 (SWI/SNF-related matrix-associated actin-dependent regulator of chromatin subfamily A member 4) acts on [this gene product] [REACH; PMID 23346553]
Smg7 (Nonsense-mediated mRNA decay factor SMG7) acts on [this gene product] [REACH; PMID 33820915]
Ssb (Lupus La protein homolog) acts on [this gene product] [REACH; PMID 29361157]
Terf1 (Telomeric repeat-binding factor 1) acts on [this gene product] [REACH; PMID 23997120]
Ezh2 (Histone-lysine N-methyltransferase EZH2) induces transcription of [this gene product] [ExTRI; PMID 21546904]
Tlx1 represses transcription of [this gene product] [GEREDB; PMID 20972433]
Transcription factors without a cited paper, each regulates transcription of [this gene product]: Cebpa, Ctcf, Egr1, Ets1, Hnf4a, Stat1, Tfap2c [PAZAR, DoRothEA confidence D]
Phosphorylation at Thr14 by Cdk2 [REACH; PMID 21965652]
Phosphorylation at Thr279 by Hipk1 [PhosphoNetworks]
Phosphorylation at Ser280 by Tfrc [REACH, Sparser; PMID 22357623, 25795119, 28396830, 34668620]; Atr [RLIMS-P, Sparser; PMID 20396397, 22357623]; [this gene product] [REACH, Sparser; PMID 15710331, 31881805]; Canx [Sparser; PMID 25795119, 28396830]; Flt3 [REACH; PMID 23748345]; Egfr [REACH; PMID 23887651]; Nras [REACH; PMID 24525230]; Erbb2 [REACH; PMID 19406993]; Igf1 [REACH; PMID 15710331]; Egf [REACH; PMID 31881805]; Pim1 [RLIMS-P; PMID 23748345]; Gsk3b [KEA; PMID 17570479]; Rps6ka3 [KEA; PMID 17570479]; Nuak1 [PhosphoNetworks]
Phosphorylation at Ser286 by Hipk1 [PhosphoNetworks]; Mapk13 [PhosphoNetworks]
Phosphorylation at Ser296 by Chek2 [REACH, RLIMS-P; PMID 24804719, 26437226]; Rpa2 [RLIMS-P; PMID 25249630]; Irak1 [PhosphoNetworks]
Phosphorylation at Ser307 by Map3k8 [PhosphoNetworks]; Irak1 [PhosphoNetworks]
Phosphorylation at Ser317 by [this gene product] [REACH, RLIMS-P; PMID 21851590, 21865098, 22564734, 25262557, 26633513]; Nbn [REACH, Sparser; PMID 12588868, 18694366, 19881958]; Topbp1 [REACH; PMID 20023404, 24847116]; Clspn [REACH; PMID 18662541, 20023404]; Ppm1d [REACH; PMID 23396447]; Msh3 [REACH; PMID 26212458]; Terf1 [REACH; PMID 23997120]; Etaa1 [REACH; PMID 27818175]; Chd7 [REACH; PMID 24626090]; Brca2 [REACH; PMID 29118324]; Tp53 [REACH; PMID 29874588]; Ar [REACH; PMID 32459662]; Cdc6 [REACH; PMID 32459662]; Brd7 [REACH; PMID 33101843]; Csnk2a1 [RLIMS-P; PMID 18723495]; Prkdc [KEA; PMID 17570479]
Phosphorylation at Ser333 by Mapk13 [PhosphoNetworks]
Phosphorylation at Ser343 by Atr [REACH, Sparser; PMID 15296723]
Phosphorylation at Ser345 by [this gene product] [REACH, RLIMS-P, Sparser; PMID 21289283, 22564734, 22761726, 24913641, 25474241, 26516160, 26542114, 27391441, 28042876, 28396830, 32042960]; Chek2 [REACH, Sparser; PMID 26516160, 29555944]; Topbp1 [REACH; PMID 24847116, 28841374]; Brca1 [REACH; PMID 21372041, 26324327]; Cdkn1a [REACH; PMID 11790307, 33466733]; Cdk2 [REACH; PMID 21965652]; Rita1 [REACH; PMID 21593792]; Klf5 [REACH; PMID 30900384]; Nf2 [REACH; PMID 22869869]; Lrif1 [REACH; PMID 26725008]; Atl1 [REACH; PMID 25898113]; Dmc1 [REACH; PMID 25906155]; Smarca4 [REACH; PMID 23346553]; Cxcl17 [REACH, Sparser; PMID 25565400]; Rrm1 [REACH; PMID 25375241]; Rrm2 [REACH; PMID 25375241]; Casp9 [REACH; PMID 31928997]; Baz1b [REACH; PMID 27050524]; Bcl6 [REACH; PMID 18346918]; Hus1 [REACH; PMID 11790307]; Msh3 [REACH; PMID 26212458]; Mdc1 [REACH; PMID 27590578]; Mapk3 [REACH; PMID 20840867]; Mapk1 [REACH; PMID 20840867]; Smg7 [REACH; PMID 33820915]; Ambra1 [REACH; PMID 33854232]; Ddx11 [REACH; PMID 32071282]; Apex1 [REACH; PMID 28852018]; Pcna [REACH; PMID 12676962]; Il4 [Sparser; PMID 30237510]; Ifng [Sparser; PMID 35021095]; Ssb [REACH; PMID 29361157]; Prkdc [KEA; PMID 17570479]; Tesk2 [PhosphoNetworks]
Phosphorylation at Ser366 by Chek2 [REACH; PMID 33257846]

Target: Chek1
Identifier: O35280
Protein name: Serine/threonine-protein kinase Chk1